L-methionine biosynthesis via salvage pathway in Oryza nivara

Class: Amino-acid biosynthesis. Proteins placed by automatic annotation (unreviewed entries).

Sub-pathway: L-methionine from S-methyl-5-thio-alpha-D-ribose 1-phosphate
Step 1 of 6: S-methyl-5-thioribose-1-phosphate isomerase (EC 5.3.1.23). Genes: ONIVA11G06880 (A0A0E0IZP9)
  5-(methylsulfanyl)-alpha-D-ribose 1-phosphate = 5-(methylsulfanyl)-D-ribulose 1-phosphate [RHEA:19989]
Step 3 of 6: acireductone synthase (EC 3.1.3.77); methylthioribulose 1-phosphate dehydratase (EC 4.2.1.109). Genes: ONIVA11G04990 (A0A0E0IYY6)
  5-methylsulfanyl-2,3-dioxopentyl phosphate + H2O = 1,2-dihydroxy-5-(methylsulfanyl)pent-1-en-3-one + phosphate [RHEA:21700]
  5-(methylsulfanyl)-D-ribulose 1-phosphate = 5-methylsulfanyl-2,3-dioxopentyl phosphate + H2O [RHEA:15549]
Step 5 of 6: acireductone dioxygenase (Ni(2+)-requiring) (EC 1.13.11.53); acireductone dioxygenase (Fe(2+)-requiring) (EC 1.13.11.54). Genes: ONIVA03G04390 (A0A0E0GH50), ONIVA06G26810 (A0A0E0HU70), ONIVA10G09560 (A0A0E0IS65)
  1,2-dihydroxy-5-(methylsulfanyl)pent-1-en-3-one + O2 = 3-(methylsulfanyl)propanoate + CO + formate + 2 H(+) [RHEA:14161]
  1,2-dihydroxy-5-(methylsulfanyl)pent-1-en-3-one + O2 = 4-methylsulfanyl-2-oxobutanoate + formate + 2 H(+) [RHEA:24504]
Step 5 of 6: acireductone dioxygenase (Fe(2+)-requiring) (EC 1.13.11.54); acireductone dioxygenase (Ni(2+)-requiring) (EC 1.13.11.53). Genes: ONIVA10G09570 (A0A0E0IS66)
  1,2-dihydroxy-5-(methylsulfanyl)pent-1-en-3-one + O2 = 4-methylsulfanyl-2-oxobutanoate + formate + 2 H(+) [RHEA:24504]
  1,2-dihydroxy-5-(methylsulfanyl)pent-1-en-3-one + O2 = 3-(methylsulfanyl)propanoate + CO + formate + 2 H(+) [RHEA:14161]
